# [Haemophilus] ducreyi CLU5

Carbohydrate-active enzymes of this genome, by CAZy family (locus or protein name [GenBank protein]).
Taxonomy ID: 730
Lineage: cellular organisms; Bacteria; Pseudomonadati; Pseudomonadota; Gammaproteobacteria; Pasteurellales; Pasteurellaceae; Haemophilus; [Haemophilus] ducreyi
Glycoside Hydrolases (GH) in 6 proteins; GlycosylTransferases (GT) in 20 proteins; Carbohydrate Esterases (CE) in 2 proteins; Carbohydrate-Binding Modules (CBM) in 5 proteins

GH3
  RZ60_00665 [AKO43472.1]
GH23
  RZ60_07550 (MltC) [AKO44638.1]
  RZ60_05370 [AKO44265.1]
  RZ60_03055 [AKO43877.1]
GH102
  RZ60_06070 [AKO44731.1]
GHnc
  RZ60_07260 [AKO44587.1]
GT2
  RZ60_00915 [AKO43512.1]
  RZ60_04660 [AKO44147.1]
  RZ60_03395 [AKO44700.1]
  RZ60_03400 [AKO43940.1]
GT9
  RZ60_00225 [AKO43400.1]
  RZ60_04665 [AKO44148.1]
  RZ60_00995 [AKO43526.1]
GT19
  RZ60_03240 (LpxB) [AKO43912.1]
GT25
  RZ60_03385 [AKO44698.1]
GT28
  RZ60_03160 (MurG) [AKO43898.1]
GT30
  RZ60_00950 [AKO44679.1]
GT41
  RZ60_07110 [AKO44562.1]
GT51
  RZ60_01055 [AKO43534.1]
GT56
  RZ60_06905 [AKO44528.1]
GT80
  RZ60_00200 [AKO43395.1]
GT100
  RZ60_02590 [AKO43797.1]
GT119
  RZ60_01755 [AKO44682.1]
  RZ60_07610 [AKO44649.1]
GT120
  RZ60_06900 [AKO44527.1]
GT129
  RZ60_03390 [AKO44699.1]
CE9
  RZ60_06940 (NagA) [AKO44533.1]
CE11
  RZ60_03130 (LpxC) [AKO43892.1]
CBM13
  RZ60_02825 (fragment) [AKO44693.1]
CBM50
  RZ60_00970 [AKO43521.1]
  RZ60_02870 [AKO43850.1]
  RZ60_02865 [AKO43849.1]
  RZ60_02520 [AKO43783.1]